Organism: Peptoclostridium litorale DSM 5388. Proteins placed by automatic annotation (unreviewed entries).

Member: fructose-bisphosphatase (EC 3.1.3.11). Genes: fbp (CLIT_10c00750, A0A069RA42)
  beta-D-fructose 1,6-bisphosphate + H2O = beta-D-fructose 6-phosphate + phosphate [RHEA:11064]
Member: pyruvate, water dikinase (EC 2.7.9.2). Genes: ppsA (CLIT_5c01330, A0A069RGK7)
  pyruvate + ATP + H2O = phosphoenolpyruvate + AMP + phosphate + 2 H(+) [RHEA:11364]
Member: glucose-6-phosphate isomerase (EC 5.3.1.9). Genes: pgi (CLIT_23c01140, A0A069RHU2)
  alpha-D-glucose 6-phosphate = beta-D-fructose 6-phosphate [RHEA:11816]
Member: triose-phosphate isomerase (EC 5.3.1.1). Genes: tpiA (CLIT_10c00480, A0A069RE63)
  D-glyceraldehyde 3-phosphate = dihydroxyacetone phosphate [RHEA:18585]
Member: phosphoenolpyruvate carboxykinase (ATP) (EC 4.1.1.49). Genes: CLIT_23c00080 (A0A069R9N0)
  oxaloacetate + ATP = phosphoenolpyruvate + ADP + CO2 [RHEA:18617]
Member: L-serine ammonia-lyase (EC 4.3.1.17). Genes: sdhB (CLIT_23c03590, A0A069RIM1)
  L-serine = pyruvate + NH4(+) [RHEA:19169]
Member: pyruvate carboxylase (EC 6.4.1.1). Genes: pyc (CLIT_23c04460, A0A069RBN7)
  hydrogencarbonate + pyruvate + ATP = oxaloacetate + ADP + phosphate + H(+) [RHEA:20844]

Pathway: gluconeogenesis (carbohydrate biosynthesis) in Peptoclostridium litorale DSM 5388.
